Peptidyl-diphthamide biosynthesis in Anabarilius grahami

Class: Protein modification. Proteins placed by automatic annotation (unreviewed entries).

Member: diphthine--ammonia ligase (EC 6.3.1.14). Genes: DPX16_2740 (A0A3N0XGQ1), DPX16_2739 (A0A3N0XHK3)
  diphthine-[translation elongation factor 2] + NH4(+) + ATP = diphthamide-[translation elongation factor 2] + AMP + diphosphate + H(+) [RHEA:19753]
